One subsystem of AGORA2 Dermabacter sp HFH0086, a genome-scale metabolic model of Dermabacter sp HFH0086, version 2.01: 7 reactions and 6 genes.

- 4-Methyl-5-(2-hydroxyethyl)-thiazole + ATP -> 4-Methyl-5-(2-phosphoethyl)-thiazole + ADP + H+ in the cytosol. hydroxyethylthiazole kinase (EC 2.7.1.50), encoded by HMPREF1484_RS04530. MetaNetX MNXR2946.
- 2-Methyl-4-amino-5-hydroxymethylpyrimidine diphosphate + 4-Methyl-5-(2-phosphoethyl)-thiazole + H+ -> Diphosphate + Thiamin monophosphate in the cytosol. thiamine-phosphate diphosphorylase (EC 2.5.1.3), encoded by HMPREF1484_RS04535. MetaNetX MNXR55960.
- ATP + Thiamin monophosphate -> ADP + Thiamine diphosphate in the cytosol. thiamine-phosphate kinase (EC 2.7.4.16), encoded by HMPREF1484_RS09090.
- 4-Amino-5-hydroxymethyl-2-methylpyrimidine + ATP -> 4-Amino-2-methyl-5-phosphomethylpyrimidine + ADP + H+ in the cytosol. hydroxymethylpyrimidine kinase (ATP) (EC 2.7.1.49), encoded by HMPREF1484_RS04540. MetaNetX MNXR2985.
- 4-Amino-2-methyl-5-phosphomethylpyrimidine + ATP -> 2-Methyl-4-amino-5-hydroxymethylpyrimidine diphosphate + ADP in the cytosol. phosphomethylpyrimidine kinase (EC 2.7.4.7), encoded by HMPREF1484_RS04540. MetaNetX MNXR69768.
- ATP + L-cysteine + 1-deoxy-D-xylulose 5-phosphate + L-tyrosine -> 4-Hydroxy-benzyl alcohol + 4-Methyl-5-(2-phosphoethyl)-thiazole + L-alanine + AMP + CO2 + H2O + H+ + Diphosphate in the cytosol. thiazole phosphate synthesis, encoded by unknown gene and HMPREF1484_RS04740 and unknown genes and HMPREF1484_RS09350. MetaNetX MNXR69971.
- ATP + Thiamin -> AMP + H+ + Thiamine diphosphate in the cytosol. Thiamin Pyrophosphokinase (Ec 2.7.6.2), no gene assigned. KEGG R00619; MetaNetX MNXR104886.

Subsystem: Thiamine metabolism